A KEGG organism pathway
Organism: Epidermidibacterium keratini (Prokaryotes > Bacteria > Actinomycetota > Epidermidibacterium)
Genes are placed on KEGG's reference pathway by orthology. The organism may not use every step.

Reactions
  4-Methylcatechol => 3-Methyl-cis,cis-hexadienedioate. 4-Methylcatechol + Oxygen <=> 3-Methyl-cis,cis-hexadienedioate (R05299, EC 1.13.11.1). Catalysed by catechol 1,2-dioxygenase: catA (EK0264_17550).
  3-Chloro-2-methyldienelactone => 3-Chloro-2-methylmaleylacetate. 3-Chloro-2-methyldienelactone + H2O <=> 3-Chloro-2-methylmaleylacetate (R09220, EC 3.1.1.45). Catalysed by carboxymethylenebutenolidase: EK0264_03185.
  2-Chloro-5-methyl-cis-dienelactone => 2-Chloro-5-methylmaleylacetate. 2-Chloro-5-methyl-cis-dienelactone + H2O <=> 2-Chloro-5-methylmaleylacetate (R09222, EC 3.1.1.45). Catalysed by carboxymethylenebutenolidase: EK0264_03185.
  2-Chloro-5-methylmaleylacetate => 5-Methylmaleylacetate. 2-Chloro-5-methylmaleylacetate + NADH + H+ <=> 5-Methylmaleylacetate + NAD+ + Hydrochloric acid (R09223, EC 1.3.1.32). Catalysed by maleylacetate reductase: EK0264_11160.
  5-Methylmaleylacetate => 2-Methyl-3-oxoadipate. 5-Methylmaleylacetate + NADH + H+ <=> 2-Methyl-3-oxoadipate + NAD+ (R09224, EC 1.3.1.32). Catalysed by maleylacetate reductase: EK0264_11160.

Name of this pathway: Toluene degradation - Epidermidibacterium keratini
KEGG pathway eke00623
Class: Metabolism > Xenobiotics biodegradation and metabolism
